Gluconeogenesis in Dendronalium phyllosphericum CENA369

Class: Carbohydrate biosynthesis. Proteins placed by automatic annotation (unreviewed entries).

Member: pyruvate, water dikinase (EC 2.7.9.2). Genes: I8752_10690 (A0A8J7LH08), I8752_30905 (A0A8J7LN16)
  pyruvate + ATP + H2O = phosphoenolpyruvate + AMP + phosphate + 2 H(+) [RHEA:11364]
Member: glucose-6-phosphate isomerase (EC 5.3.1.9). Genes: pgi (I8752_06715, A0A8J7I2Y8)
  alpha-D-glucose 6-phosphate = beta-D-fructose 6-phosphate [RHEA:11816]
Member: triose-phosphate isomerase (EC 5.3.1.1). Genes: tpiA (I8752_20680, A0A8J7LGQ7)
  D-glyceraldehyde 3-phosphate = dihydroxyacetone phosphate [RHEA:18585]
